Riboflavin biosynthesis in Grifola frondosa

Class: Cofactor biosynthesis. Proteins placed by automatic annotation (unreviewed entries).

Sub-pathway: 2-hydroxy-3-oxobutyl phosphate from D-ribulose 5-phosphate
Step 1 of 1: 3,4-dihydroxy-2-butanone-4-phosphate synthase (EC 4.1.99.12). Genes: A0H81_14791 (A0A1C7LRC1)
  D-ribulose 5-phosphate = (2S)-2-hydroxy-3-oxobutyl phosphate + formate + H(+) [RHEA:18457]

Not placed at a step:
Other members. Genes: A0H81_13206 (A0A1C7LPL5), ribB (A0H81_10677, A0A1C7LXE9), A0H81_03278 (A0A1C7MGR6), A0H81_03473 (A0A1C7MHF2)
